Protein export - Natator depressus (flatback sea turtle)
KEGG pathway nds03060
Organism: Natator depressus (flatback sea turtle) (Eukaryotes > Animals > Reptiles > Testudines)
Derived from the reference map by orthology, which does not show that the pathway is active here.
Only part of this genome's gene assignments is listed here.
Class: Genetic Information Processing > Folding, sorting and degradation

The protein export is the active transport of proteins from the cytoplasm to the exterior of the cell, or to the periplasmic compartment in Gram-negative bacteria. The sec dependent pathway is the general protein export system that transports newly synthesized proteins into or across the cell membrane. The translocation channel is formed from a conserved trimeric membrane protein complex, called the Sec61/SecY complex. The twin-arginine translocation (Tat) pathway is another protein transport system that transports folded proteins in bacteria, archaea, and chloroplasts. Many Tat systems comprise three functionally different membrane proteins, TatA, TatB, and TatC, but TatA and TatE seem to have overlapping functions, with TatA having by far the more important role.

## Genes
GET3 (141974870): arsenite/tail-anchored protein-transporting ATPase [K01551; EC 7.3.2.7, 7.3.-.-]
SRP14 (141990104): signal recognition particle subunit SRP14 [K03104]
SRP19 (141987538): signal recognition particle subunit SRP19 [K03105]
141989338: signal recognition particle subunit SRP54 [K03106; EC 3.6.5.4]
SRP68 (141998258): signal recognition particle subunit SRP68 [K03107]
SRP72 (141986126): signal recognition particle subunit SRP72 [K03108]
SRP9 (141984163): signal recognition particle subunit SRP9 [K03109]
OXA1L (141997016): YidC/Oxa1 family membrane protein insertase [K03217]
SEC61G (141982848): protein transport protein SEC61 subunit gamma and related proteins [K07342]
SEC61B (141982786): protein transport protein SEC61 subunit beta [K09481]
HSPA5 (141999867): endoplasmic reticulum chaperone BiP [K09490; EC 5.6.1.10]
SEC63 (141984805): translocation protein SEC63 [K09540]
IMMP1L (141988969): mitochondrial inner membrane protease subunit 1 [K09647; EC 3.4.21.-]
IMMP2L (141980722): mitochondrial inner membrane protease subunit 2 [K09648; EC 3.4.21.-]
SEC61A2 (141980900): protein transport protein SEC61 subunit alpha [K10956]
SEC61A1 (141990458): protein transport protein SEC61 subunit alpha [K10956]
SEC62 (141993850): translocation protein SEC62 [K12275]
SPCS1 (141990715): signal peptidase complex subunit 1 [K12946; EC 3.4.-.-]
SPCS2 (141988777): signal peptidase complex subunit 2 [K12947; EC 3.4.-.-]
SPCS3 (141985886): signal peptidase complex subunit 3 [K12948; EC 3.4.-.-]
SRPRA (141976117): signal recognition particle receptor subunit alpha [K13431]
SGTA (141977762): small glutamine-rich tetratricopeptide repeat-containing protein alpha [K16365]
GET4 (141994378): Golgi to ER traffic protein 4 [K23387]
UBL4A (141976554): ubiquitin-like protein 4 [K23388]
BAG6 (141998188): large proline-rich protein BAG6 [K23390]
TMEM208 (141996436): SRP-independent targeting protein 2 [K27164]
